Protein lipoylation via endogenous pathway in Rhamnella rubrinervis

Class: Protein modification. Proteins placed by automatic annotation (unreviewed entries).

Sub-pathway: protein N(6)-(lipoyl)lysine from octanoyl-[acyl-carrier-protein]
Step 2 of 2: lipoyl synthase (EC 2.8.1.8). Genes: LIP1 (FNV43_RR13551, A0A8K0H198), LIP1P (FNV43_RR02590, A0A8K0HSU3)
  [[Fe-S] cluster scaffold protein carrying a second [4Fe-4S](2+) cluster] + N(6)-octanoyl-L-lysyl-[protein] + 2 oxidized [2Fe-2S]-[ferredoxin] + 2 S-adenosyl-L-methionine + 4 H(+) = [[Fe-S] cluster scaffold protein] + N(6)-[(R)-dihydrolipoyl]-L-lysyl-[protein] + 4 Fe(3+) + 2 hydrogen sulfide + 2 5'-deoxyadenosine + 2 L-methionine + 2 reduced [2Fe-2S]-[ferredoxin] [RHEA:16585]

Not placed at a step:
Other members. Genes: FNV43_RR03029 (A0A8K0HH04), FNV43_RR00399 (A0A8K0HMZ0)
